Organism: Corynebacterium appendicis CIP 107643. Proteins placed by automatic annotation (unreviewed entries).

Sub-pathway: dimethylallyl diphosphate from (2E)-4-hydroxy-3-methylbutenyl diphosphate
Step 1 of 1: 4-hydroxy-3-methylbut-2-enyl diphosphate reductase (EC 1.17.7.4). Genes: ispH (SAMN05444817_11144, A0A1N7JUX2)
  isopentenyl diphosphate + 2 oxidized [2Fe-2S]-[ferredoxin] + H2O = (2E)-4-hydroxy-3-methylbut-2-enyl diphosphate + 2 reduced [2Fe-2S]-[ferredoxin] + 2 H(+) [RHEA:24488]
  dimethylallyl diphosphate + 2 oxidized [2Fe-2S]-[ferredoxin] + H2O = (2E)-4-hydroxy-3-methylbut-2-enyl diphosphate + 2 reduced [2Fe-2S]-[ferredoxin] + 2 H(+) [RHEA:24825]

Sub-pathway: dimethylallyl diphosphate from isopentenyl diphosphate
Step 1 of 1: isopentenyl-diphosphate Delta-isomerase (EC 5.3.3.2). Genes: idi (SAMN05444817_10946, A0A1N7JKZ4)
  isopentenyl diphosphate = dimethylallyl diphosphate [RHEA:23284]

Pathway: dimethylallyl diphosphate biosynthesis (isoprenoid biosynthesis) in Corynebacterium appendicis CIP 107643.
